A KEGG organism pathway
Organism: Dietzia sp. JS16-p6b (Prokaryotes > Bacteria > Actinomycetota > Dietzia)
Genes are placed on KEGG's reference pathway by orthology. The organism may not use every step.

Reaction sequence 1
(1) D-Fructose 6-phosphate <=> D-Mannose 6-phosphate. D-Mannose 6-phosphate <=> D-Fructose 6-phosphate (R00772, EC 5.3.1.8). Catalysed by mannose-6-phosphate isomerase: manA (CT688_04570).
(2) D-Mannose 6-phosphate <=> D-Mannose 1-phosphate (R01818, EC 5.4.2.8). Catalysed by phosphomannomutase: CT688_04425, CT688_04560.
(3) D-Mannose 1-phosphate => GDP-mannose. GTP + D-Mannose 1-phosphate <=> Diphosphate + GDP-mannose (R00885, EC 2.7.7.13). Catalysed by mannose-1-phosphate guanylyltransferase: CT688_04530.

Further reactions
- D-Fructose 6-phosphate => D-Fructose 1,6-bisphosphate. ATP + D-Fructose 6-phosphate <=> ADP + D-Fructose 1,6-bisphosphate (R00756, EC 2.7.1.11). Catalysed by ATP-dependent phosphofructokinase / diphosphate-dependent phosphofructokinase: CT688_09475.
- D-Fructose 1,6-bisphosphate => D-Fructose 6-phosphate. D-Fructose 1,6-bisphosphate + H2O <=> D-Fructose 6-phosphate + Orthophosphate (R00762, EC 3.1.3.11). Catalysed by fructose-1,6-bisphosphatase II: glpX (CT688_10175).
- D-Fructose 6-phosphate <=> D-Fructose 1,6-bisphosphate. Diphosphate + D-Fructose 6-phosphate <=> Orthophosphate + D-Fructose 1,6-bisphosphate (R00764, EC 2.7.1.90). Catalysed by ATP-dependent phosphofructokinase / diphosphate-dependent phosphofructokinase: CT688_09475.
- D-Fructose 1,6-bisphosphate <=> D-Glyceraldehyde 3-phosphate. D-Fructose 1,6-bisphosphate <=> Glycerone phosphate + D-Glyceraldehyde 3-phosphate (R01068, EC 4.1.2.13). Catalysed by fructose-bisphosphate aldolase, class II: CT688_14290.
- D-Glyceraldehyde 3-phosphate <=> Glycerone phosphate (R01015, EC 5.3.1.1). Catalysed by triosephosphate isomerase (TIM): CT688_08280.
- D-Fructose 1-phosphate <=> Glycerone phosphate + D-Glyceraldehyde (R02568, EC 4.1.2.13). Catalysed by fructose-bisphosphate aldolase, class II: CT688_14290.
- D-Fructose 1-phosphate => D-Fructose 1,6-bisphosphate. ATP + D-Fructose 1-phosphate <=> ADP + D-Fructose 1,6-bisphosphate (R13203, EC 2.7.1.56). Catalysed by 1-phosphofructokinase: CT688_16120, CT688_16250.
- D-Fructose => D-Fructose 1-phosphate. Protein N(pi)-phospho-L-histidine + D-Fructose <=> Protein histidine + D-Fructose 1-phosphate (R03232, EC 2.7.1.202). Catalysed by fructose PTS system EIIBC or EIIC component: CT688_16125.
- L-Fuculose 1-phosphate => (S)-Lactaldehyde + Glycerone phosphate. L-Fuculose 1-phosphate <=> Glycerone phosphate + (S)-Lactaldehyde (R02262, EC 4.1.2.17). Catalysed by L-fuculose-phosphate aldolase: CT688_12620.
- D-Allose 6-phosphate <=> D-Allulose 6-phosphate (R09030, EC 5.3.1.6). Catalysed by ribose 5-phosphate isomerase B: CT688_05485.

The pathway described above: Fructose and mannose metabolism - Dietzia sp. JS16-p6b
KEGG pathway diz00051
Class: Metabolism > Carbohydrate metabolism

Modules complete in this genome
- GDP-Man biosynthesis, Fru-6P => GDP-Man (M01000)
